A KEGG organism pathway
Organism: Pseudopropionibacterium propionicum (Prokaryotes > Bacteria > Actinomycetota > Arachnia)
The steps and any description are KEGG's general ones. This genome's genes are matched to them by orthology.

[Reaction sequence 1]
1. Acetyl-CoA + Oxaloacetate <=> Citrate. Citrate + CoA <=> Acetyl-CoA + H2O + Oxaloacetate (R00351, EC 2.3.3.1). Catalysed by citrate synthase: gltA (HMPREF9154_1450).
2. Citrate <=> Isocitrate. Citrate <=> cis-Aconitate + H2O (R01325, EC 4.2.1.3). Catalysed by aconitate hydratase: acnA (HMPREF9154_1543). Then: Isocitrate <=> cis-Aconitate + H2O (R01900, EC 4.2.1.3). Catalysed by aconitate hydratase: acnA. Alternatively: Citrate <=> Isocitrate (R01324, EC 4.2.1.3). Catalysed by aconitate hydratase: acnA.
3. Isocitrate => 2-Oxoglutarate. Isocitrate + NADP+ <=> Oxalosuccinate + NADPH + H+ (R01899, EC 1.1.1.42). Catalysed by isocitrate dehydrogenase: HMPREF9154_2552. Then: Oxalosuccinate <=> 2-Oxoglutarate + CO2 (R00268, EC 1.1.1.42). Catalysed by isocitrate dehydrogenase: HMPREF9154_2552. Alternatively: Isocitrate + NADP+ <=> 2-Oxoglutarate + CO2 + NADPH + H+ (R00267, EC 1.1.1.42). Catalysed by isocitrate dehydrogenase: HMPREF9154_2552.
4. 2-Oxoglutarate + Enzyme N6-(lipoyl)lysine => [Dihydrolipoyllysine-residue succinyltransferase] S-succinyldihydrolipoyllysine. 2-Oxoglutarate + Thiamin diphosphate <=> 3-Carboxy-1-hydroxypropyl-ThPP + CO2 (R00621, EC 1.2.4.2). Catalysed by multifunctional 2-oxoglutarate metabolism enzyme: sucA (HMPREF9154_1400). Then: 3-Carboxy-1-hydroxypropyl-ThPP + Enzyme N6-(lipoyl)lysine <=> [Dihydrolipoyllysine-residue succinyltransferase] S-succinyldihydrolipoyllysine + Thiamin diphosphate (R03316, EC 1.2.4.2). Catalysed by multifunctional 2-oxoglutarate metabolism enzyme: sucA. Alternatively: 2-Oxoglutarate + Enzyme N6-(lipoyl)lysine <=> [Dihydrolipoyllysine-residue succinyltransferase] S-succinyldihydrolipoyllysine + CO2 (R01700, EC 1.2.4.2). Catalysed by multifunctional 2-oxoglutarate metabolism enzyme: sucA.
5. [Dihydrolipoyllysine-residue succinyltransferase] S-succinyldihydrolipoyllysine <=> Succinyl-CoA + Enzyme N6-(dihydrolipoyl)lysine. Succinyl-CoA + Enzyme N6-(dihydrolipoyl)lysine <=> CoA + [Dihydrolipoyllysine-residue succinyltransferase] S-succinyldihydrolipoyllysine (R02570, EC 2.3.1.61). Catalysed by multifunctional 2-oxoglutarate metabolism enzyme: sucA.
6. Enzyme N6-(dihydrolipoyl)lysine <=> Enzyme N6-(lipoyl)lysine. Enzyme N6-(dihydrolipoyl)lysine + NAD+ <=> Enzyme N6-(lipoyl)lysine + NADH + H+ (R07618, EC 1.8.1.4). Catalysed by dihydrolipoyl dehydrogenase: lpdA_2 (HMPREF9154_1580), lpdA_1 (HMPREF9154_0645), HMPREF9154_2102.
* Alternative to steps 4-5: 2-Oxoglutarate <=> Succinyl-CoA. 2 Reduced ferredoxin + Succinyl-CoA + CO2 + 2 H+ <=> 2 Oxidized ferredoxin + 2-Oxoglutarate + CoA (R01197, EC 1.2.7.11, 1.2.7.3). Catalysed by 2-oxoglutarate/2-oxoacid ferredoxin oxidoreductase subunit alpha: HMPREF9154_2382; 2-oxoglutarate/2-oxoacid ferredoxin oxidoreductase subunit beta: HMPREF9154_2383.
7. Succinyl-CoA <=> Succinate. Succinyl-CoA + Acetate <=> Acetyl-CoA + Succinate (R10343, EC 2.8.3.18). Catalysed by succinyl-CoA:acetate CoA-transferase: HMPREF9154_2523.
8. Succinate <=> Fumarate. Quinone + Succinate <=> Hydroquinone + Fumarate (R02164, EC 1.3.5.1). Catalysed by succinate dehydrogenase flavoprotein subunit: sdhA_2 (HMPREF9154_1322), sdhA_1 (HMPREF9154_1000); succinate dehydrogenase iron-sulfur subunit: HMPREF9154_1323, HMPREF9154_1001; succinate dehydrogenase cytochrome b subunit: sdhC_2 (HMPREF9154_1321), sdhC_1 (HMPREF9154_0999).
9. Fumarate <=> (S)-Malate. (S)-Malate <=> Fumarate + H2O (R01082, EC 4.2.1.2). Catalysed by fumarate hydratase, class II: fumC (HMPREF9154_1099).
10. (S)-Malate <=> Oxaloacetate. (S)-Malate + NAD+ <=> Oxaloacetate + NADH + H+ (R00342, EC 1.1.1.37). Catalysed by malate dehydrogenase: mdh_1 (HMPREF9154_2106), mdh_2 (HMPREF9154_2991).

[Reaction sequence 2]
1. Pyruvate + Thiamin diphosphate => 2-(alpha-Hydroxyethyl)thiamine diphosphate. Pyruvate + Thiamin diphosphate <=> 2-(alpha-Hydroxyethyl)thiamine diphosphate + CO2 (R00014, EC 1.2.4.1). Catalysed by pyruvate dehydrogenase E1 component: aceE (HMPREF9154_1491).
2. 2-(alpha-Hydroxyethyl)thiamine diphosphate + Enzyme N6-(lipoyl)lysine <=> [Dihydrolipoyllysine-residue acetyltransferase] S-acetyldihydrolipoyllysine + Thiamin diphosphate (R03270, EC 1.2.4.1). Catalysed by pyruvate dehydrogenase E1 component: aceE.
3. [Dihydrolipoyllysine-residue acetyltransferase] S-acetyldihydrolipoyllysine <=> Acetyl-CoA + Enzyme N6-(dihydrolipoyl)lysine. Acetyl-CoA + Enzyme N6-(dihydrolipoyl)lysine <=> CoA + [Dihydrolipoyllysine-residue acetyltransferase] S-acetyldihydrolipoyllysine (R02569, EC 2.3.1.12). Catalysed by pyruvate dehydrogenase E2 component (dihydrolipoyllysine-residue acetyltransferase): HMPREF9154_0644, sucB (HMPREF9154_2104).
* Alternative to steps 1-3: Pyruvate => Acetyl-CoA. Pyruvate + CoA + NAD+ <=> Acetyl-CoA + CO2 + NADH + H+ (R00209, EC 1.2.1.104). Catalysed by pyruvate dehydrogenase E1 component: aceE; dihydrolipoyl dehydrogenase: lpdA_2, lpdA_1, HMPREF9154_2102; pyruvate dehydrogenase E2 component (dihydrolipoyllysine-residue acetyltransferase): HMPREF9154_0644, sucB. Alternatively: 2 Reduced ferredoxin + Acetyl-CoA + CO2 + 2 H+ <=> 2 Oxidized ferredoxin + Pyruvate + CoA (R01196, EC 1.2.7.1, 1.2.7.11). Catalysed by 2-oxoglutarate/2-oxoacid ferredoxin oxidoreductase subunit alpha: HMPREF9154_2382; 2-oxoglutarate/2-oxoacid ferredoxin oxidoreductase subunit beta: HMPREF9154_2383; pyruvate-ferredoxin/flavodoxin oxidoreductase: nifJ (HMPREF9154_0751). Alternatively: Pyruvate + CoA + Oxidized flavodoxin <=> Acetyl-CoA + CO2 + Reduced flavodoxin (R10866, EC 1.2.8.1). Catalysed by pyruvate-ferredoxin/flavodoxin oxidoreductase: nifJ.
4. Enzyme N6-(dihydrolipoyl)lysine <=> Enzyme N6-(lipoyl)lysine. Reaction R07618 (lpdA_2, lpdA_1, HMPREF9154_2102), as in step 6 of reaction sequence 1.

[Further reactions]
* Oxaloacetate => Phosphoenolpyruvate. GTP + Oxaloacetate <=> GDP + Phosphoenolpyruvate + CO2 (R00431, EC 4.1.1.32). Catalysed by phosphoenolpyruvate carboxykinase (GTP): HMPREF9154_0889.
* Oxaloacetate => Phosphoenolpyruvate. ITP + Oxaloacetate <=> IDP + Phosphoenolpyruvate + CO2 (R00726, EC 4.1.1.32). Catalysed by phosphoenolpyruvate carboxykinase (GTP): HMPREF9154_0889.
* Pyruvate => Oxaloacetate. ATP + Pyruvate + HCO3- <=> ADP + Orthophosphate + Oxaloacetate (R00344, EC 6.4.1.1). Catalysed by pyruvate carboxylase: pyc (HMPREF9154_0743).

Name of this pathway: Citrate cycle (TCA cycle) - Pseudopropionibacterium propionicum
KEGG pathway ppc00020
Class: Metabolism > Carbohydrate metabolism

[Modules complete in this genome]
* Citrate cycle, first carbon oxidation, oxaloacetate => 2-oxoglutarate (M00010)
* Citrate cycle, second carbon oxidation, 2-oxoglutarate => oxaloacetate (M00011)
* Citrate cycle (TCA cycle, Krebs cycle) (M00009)
* Pyruvate oxidation, pyruvate => acetyl-CoA (M00307)
